Organism: Sulfurovum indicum. Proteins placed by automatic annotation (unreviewed entries).

Sub-pathway: 2-hydroxy-3-oxobutyl phosphate from D-ribulose 5-phosphate
Step 1 of 1: 3,4-dihydroxy-2-butanone-4-phosphate synthase (EC 4.1.99.12). Genes: ribB (IMZ28_05280, A0A7M1S6A7)
  D-ribulose 5-phosphate = (2S)-2-hydroxy-3-oxobutyl phosphate + formate + H(+) [RHEA:18457]

Sub-pathway: 5-amino-6-(D-ribitylamino)uracil from GTP
Step 1 of 4: GTP cyclohydrolase II (EC 3.5.4.25). Genes: ribA (IMZ28_01870, A0A7M1S496)
  GTP + 4 H2O = 2,5-diamino-6-hydroxy-4-(5-phosphoribosylamino)-pyrimidine + formate + 2 phosphate + 3 H(+) [RHEA:23704]

Sub-pathway: riboflavin from 2-hydroxy-3-oxobutyl phosphate and 5-amino-6-(D-ribitylamino)uracil
Step 1 of 2: 6,7-dimethyl-8-ribityllumazine synthase (EC 2.5.1.78). Genes: ribH (IMZ28_02505, A0A7M1S4N3)
  (2S)-2-hydroxy-3-oxobutyl phosphate + 5-amino-6-(D-ribitylamino)uracil = 6,7-dimethyl-8-(1-D-ribityl)lumazine + phosphate + 2 H2O + H(+) [RHEA:26152]

Not placed at a step:
Other members. Genes: ribD (IMZ28_02220, A0A7M1S4I1)

Pathway: riboflavin biosynthesis (cofactor biosynthesis) in Sulfurovum indicum.
